One subsystem of 1032071.3 (emmamglass/PATHGENN), a genome-scale metabolic model of Arcobacter thermotolerans D2610: 9 reactions and 19 genes.
The model file names no subsystems; reactions are grouped by the subsystem or pathway that their identifiers have in BiGG, VMH, KEGG or MetaCyc, so a group may be only a fragment of its pathway.
Identifiers like dms:E8L03_14790 are KEGG genes, often of other species, which seem to stand in for this genome's matching genes.

1. reduced ferredoxin:dinitrogen oxidoreductase (ATP-hydrolysing), EC 1.18.6.1
   N2 + 16 H2O + 16 ATP + 8 Reducedferredoxin <=> H2 + 16 ADP + 16 Phosphate + 2 NH3 + 6 H+ + 8 Oxidizedferredoxin  (cytosol)
   Genes: dms:E8L03_14790 or mae:Maeo_0506 or mel:Metbo_1180

2. Hydroxylamine Reductase (Nadh), EC 1.7.1.10, 1.7.99.1
   Hydroxylamine + NADH + 2 H+ => H2O + NAD + NH3  (cytosol)
   Genes: seds:AAY24_08950 or acre:ACRYA_1439 or kak:Kalk_09675 or tbn:TBH_C2675

3. ATP:carbamate phosphotransferase, EC 2.7.2.2
   Carbamate + ATP <=> ADP + Carbamoylphosphate  (cytosol)
   Genes: acre:ACRYA_1912 or haxi:HAALTHF_04080n or acre:ACRYA_0742

4. ethylnitronate:oxygen 2-oxidoreductase (nitrite-forming), EC 1.13.12.16
   Ethylnitronate + O2 + H+ + FMNH2 <=> H2O + FMN + Acetaldehyde + Nitrite  (cytosol)
   Genes: acre:ACRYA_1560

5. Nitrite Reductase (No-Forming), EC 1.7.2.1
   Nitrite + Cytochrome c2+ + H+ <=> Cytochrome c3+ + NO + H2O  (cytosol)
   Genes: mfla:GO485_02315 or seds:AAY24_08950 or acre:ACRYA_1439 or kak:Kalk_09675 or tbn:TBH_C2675

6. Nitric-Oxide:Oxidized Azurin Oxidoreductase, EC 1.7.2.1
   Oxidized azurin + H2O + NO <=> Reduced azurin + H+ + Nitrite  (cytosol)
   Genes: mfla:GO485_02315 or seds:AAY24_08950 or acre:ACRYA_1439 or kak:Kalk_09675 or tbn:TBH_C2675

7. nitrite:acceptor oxidoreductase, EC 1.7.99.4
   H2O + Nitrite + A <=> Nitrate + AH2  (cytosol)
   Genes: ask:EI285_01640 or acre:ACRYA_0259 or sun:SUN_0302

8. Nitrous-Oxide:Ferricytochrome-C Oxidoreductase, EC 1.7.2.5
   2 NO + AH2 <=> Nitrous oxide + H2O + A  (cytosol)
   Genes: acre:ACRYA_1436 or shu:SHYC_07435 or acre:ACRYA_1437

9. ammonium-hydroxide:NADP+ oxidoreductase, EC 1.7.1.4
   3 NADH + 4 H+ + Nitrite => NH4OH + H2O + 3 NAD  (cytosol)
   Genes: chk:D4L85_28985

Subsystem: Nitrogen metabolism